One subsystem of AGORA2 Raoultella ornithinolytica 10 5246, a genome-scale metabolic model of Raoultella ornithinolytica 10 5246, version 2.01: 5 reactions and 9 genes.

1. 2,3-dihydroxybenzoate adenylate synthase, EC 2.7.7.58
   2,3-Dihydroxybenzoate + ATP + proton → (2,3-Dihydroxybenzoyl)adenylate + Diphosphate  (cytosol)
   Genes: HMPREF9690_RS19925
   MetaNetX MNXR1543

2. NG,NG-Dimethyl-L-arginine dimethylamidohydrolase, EC 3.5.3.18
   NG,NG-Dimethyl-L-arginine + Water ⇌ L-citrulline + Dimethylamine  (cytosol)
   Genes: HMPREF9690_RS10205
   MetaNetX MNXR7023

3. Malonate decarboxylase, EC 4.1.1.89
   Malonate + proton → Acetate + Carbon dioxide  (cytosol)
   Genes: HMPREF9690_RS14010 and HMPREF9690_RS14030 and unknown genes and HMPREF9690_RS14015 and unknown gene and HMPREF9690_RS14020
   MetaNetX MNXR8903

4. NADPH protein-disulfide oxidoreductase
   Nicotinamide adenine dinucleotide phosphate + Protein dithiol ⇌ proton + Nicotinamide adenine dinucleotide phosphate - reduced + Protein disulfide  (cytosol)
   Genes: HMPREF9690_RS24600 or HMPREF9690_RS19160
   MetaNetX MNXR7442

5. Peptide-methionine thioredoxin-disulfide S-oxidoreductase
   Water + Peptide-L-methionine + Oxidized thioredoxin ⇌ Peptide-L-methionine (R)-S-oxide + Reduced thioredoxin  (cytosol)
   Genes: HMPREF9690_RS16815
   MetaNetX MNXR85179

Genes: HMPREF9690_RS19925, HMPREF9690_RS10205, HMPREF9690_RS14010, HMPREF9690_RS14030, HMPREF9690_RS14015, HMPREF9690_RS14020, HMPREF9690_RS24600, HMPREF9690_RS19160, HMPREF9690_RS16815

Subsystem: Others